Pathway: Tyrosine metabolism - Psychroserpens sp. NJDZ02
KEGG pathway psyn00350
Organism: Psychroserpens sp. NJDZ02 (Prokaryotes > Bacteria > Bacteroidota > Psychroserpens)
Derived from the reference map by orthology, which does not show that the pathway is active here.
Class: Metabolism > Amino acid metabolism

Tyrosine degradation, tyrosine => homogentisate (module M00044, partly present):
Step 1: L-Tyrosine <=> 3-(4-Hydroxyphenyl)pyruvate. L-Tyrosine + 2-Oxoglutarate <=> 3-(4-Hydroxyphenyl)pyruvate + L-Glutamate (R00734, EC 2.6.1.1, 2.6.1.9). Catalysed by aspartate aminotransferase: E9099_02925, E9099_04035; histidinol-phosphate aminotransferase: hisC (E9099_15970).
Step 2: 3-(4-Hydroxyphenyl)pyruvate => Homogentisate. 3-(4-Hydroxyphenyl)pyruvate + Oxygen <=> Homogentisate + CO2 (R02521, EC 1.13.11.27). Catalysed by 4-hydroxyphenylpyruvate dioxygenase: hppD (E9099_08385).
Step 3: Homogentisate => 4-Maleylacetoacetate. Homogentisate + Oxygen <=> 4-Maleylacetoacetate (R02519, EC 1.13.11.5). Catalysed by homogentisate 1,2-dioxygenase: E9099_08380.
Step 4: 4-Maleylacetoacetate => 4-Fumarylacetoacetate. Reaction R03181. No gene is listed for this step.
Step 5: 4-Fumarylacetoacetate => Acetoacetate + Fumarate. Acetoacetate + Fumarate <=> 4-Fumarylacetoacetate + H2O (R01364, EC 3.7.1.2). Catalysed by fumarylacetoacetase: fahA (E9099_18695).

Further reactions:
5-Carboxymethyl-2-hydroxymuconate <=> 5-Carboxy-2-oxohept-3-enedioate (R04379, EC 5.3.3.10). Catalysed by 5-carboxymethyl-2-hydroxymuconate isomerase: E9099_02620.
Tyramine => 4-Hydroxyphenylacetaldehyde. Tyramine + H2O + Oxygen <=> 4-Hydroxyphenylacetaldehyde + Ammonia + Hydrogen peroxide (R02382, EC 1.4.3.4). Catalysed by monoamine oxidase: E9099_13310.
Succinate semialdehyde => Succinate. Succinate semialdehyde + NAD+ + H2O <=> Succinate + NADH + H+ (R00713, EC 1.2.1.16). Catalysed by succinate-semialdehyde dehydrogenase / glutarate-semialdehyde dehydrogenase: E9099_16110, E9099_12115.
Succinate semialdehyde => Succinate. Succinate semialdehyde + NADP+ + H2O <=> Succinate + NADPH + H+ (R00714, EC 1.2.1.16, 1.2.1.79). Catalysed by succinate-semialdehyde dehydrogenase / glutarate-semialdehyde dehydrogenase: E9099_16110, E9099_12115.
Dopamine => 3,4-Dihydroxyphenylacetaldehyde. Dopamine + H2O + Oxygen <=> 3,4-Dihydroxyphenylacetaldehyde + Ammonia + Hydrogen peroxide (R04300, EC 1.4.3.4). Catalysed by monoamine oxidase: E9099_13310.
3-Methoxytyramine => 3-Methoxy-4-hydroxyphenylacetaldehyde. 3-Methoxytyramine + H2O + Oxygen <=> 3-Methoxy-4-hydroxyphenylacetaldehyde + Hydrogen peroxide + Ammonia (R04890, EC 1.4.3.4). Catalysed by monoamine oxidase: E9099_13310.
L-Noradrenaline => 3,4-Dihydroxymandelaldehyde. L-Noradrenaline + H2O + Oxygen <=> 3,4-Dihydroxymandelaldehyde + Ammonia + Hydrogen peroxide (R02532, EC 1.4.3.4). Catalysed by monoamine oxidase: E9099_13310.
L-Normetanephrine => 3-Methoxy-4-hydroxyphenylglycolaldehyde. L-Normetanephrine + H2O + Oxygen <=> 3-Methoxy-4-hydroxyphenylglycolaldehyde + Ammonia + Hydrogen peroxide (R04893, EC 1.4.3.4). Catalysed by monoamine oxidase: E9099_13310.
L-Adrenaline => 3,4-Dihydroxymandelaldehyde. L-Adrenaline + H2O + Oxygen <=> 3,4-Dihydroxymandelaldehyde + Methylamine + Hydrogen peroxide (R02919, EC 1.4.3.4). Catalysed by monoamine oxidase: E9099_13310.
L-Metanephrine => 3-Methoxy-4-hydroxyphenylglycolaldehyde. L-Metanephrine + H2O + Oxygen <=> 3-Methoxy-4-hydroxyphenylglycolaldehyde + Hydrogen peroxide + Methylamine (R04894, EC 1.4.3.4). Catalysed by monoamine oxidase: E9099_13310.
